# OPUNC11G01450 targets

Organism: Oryza punctata
Source: PlantRegMap
Method: promoter scan with the factor's binding motif, no further support

Genes with the motif in their promoter (1051):
OPUNC12G00600, OPUNC01G16240, EPlOPUG00000002167, OPUNC05G25810, OPUNC07G22050, OPUNC12G11840, OPUNC04G18890, OPUNC05G22470, OPUNC03G12790, OPUNC12G09810, OPUNC12G12580, OPUNC12G12030, OPUNC01G43680, OPUNC03G38620, OPUNC06G11120, OPUNC07G16330, OPUNC07G09530, OPUNC06G00330, OPUNC03G26590, OPUNC06G18350, OPUNC10G09450, OPUNC05G01430, OPUNC03G36010, OPUNC06G02210, OPUNC04G09690,
OPUNC02G00090, OPUNC08G17980, OPUNC05G24530, OPUNC12G07520, OPUNC03G05990, OPUNC07G11430, OPUNC06G05770, OPUNC03G15770, OPUNC12G06540, OPUNC03G36680, OPUNC03G25200, OPUNC11G06600, OPUNC05G06600, OPUNC03G30720, OPUNC08G21340, OPUNC04G06340, OPUNC09G05850, OPUNC10G00800, OPUNC03G27150, OPUNC07G14220, EPlOPUG00000001854, OPUNC08G16250, OPUNC07G05510, OPUNC04G16720, OPUNC02G23220,
OPUNC11G06660, OPUNC09G15490, OPUNC11G14820, OPUNC06G11830, OPUNC11G19880, OPUNC01G22700, OPUNC01G06050, OPUNC09G04310, OPUNC07G04580, OPUNC04G07760, OPUNC10G00120, OPUNC09G03700, OPUNC09G13480, OPUNC12G17680, OPUNC05G05220, OPUNC02G22960, OPUNC02G34740, OPUNC11G13650, EPlOPUG00000003385, OPUNC06G18640, OPUNC03G27870, OPUNC04G01520, EPlOPUG00000002750, OPUNC09G00510, OPUNC03G33790,
OPUNC05G18210, OPUNC01G37290, OPUNC04G24240, OPUNC01G11290, OPUNC02G06040, OPUNC12G13460, OPUNC11G18310, OPUNC10G04250, OPUNC12G15320, OPUNC09G16310, OPUNC09G14400, OPUNC05G12670, OPUNC08G02600, OPUNC05G05710, OPUNC11G03010, OPUNC07G19670, EPlOPUG00000004117, EPlOPUG00000004080, OPUNC12G16840, OPUNC01G15630, OPUNC12G00320, EPlOPUG00000003611, OPUNC05G05720, P16-3, OPUNC04G06320,
OPUNC04G15930, OPUNC06G09360, OPUNC01G39590, OPUNC06G19390, OPUNC03G25190, OPUNC03G32020, OPUNC07G10910, OPUNC02G17370, OPUNC04G06830, OPUNC07G08930, OPUNC08G18420, OPUNC11G00870, OPUNC07G22740, OPUNC05G06000, OPUNC06G23850, OPUNC03G31200, OPUNC02G18440, OPUNC06G02250, OPUNC02G21400, OPUNC03G27300, OPUNC02G16320, OPUNC11G10520, OPUNC08G14320, OPUNC06G22200, OPUNC12G10860,
EPlOPUG00000003467, EPlOPUG00000002363, OPUNC01G34560, OPUNC03G24680, OPUNC01G07560, OPUNC07G15410, OPUNC01G04820, OPUNC11G02580, OPUNC05G12560, OPUNC03G27070, EPlOPUG00000000023, EPlOPUG00000005025, OPUNC05G16650, OPUNC06G22830, OPUNC01G27140, OPUNC03G15140, OPUNC05G15430, OPUNC02G26510, OPUNC09G02140, OPUNC01G43470, EPlOPUG00000005023, OPUNC02G32910, OPUNC03G27350, OPUNC06G21080, EPlOPUG00000003069,
EPlOPUG00000004925, OPUNC09G13970, OPUNC07G10110, OPUNC11G10780, OPUNC05G08790, OPUNC08G11370, OPUNC01G25320, OPUNC07G06580, OPUNC12G10400, OPUNC07G03200, OPUNC06G11910, OPUNC02G06930, OPUNC03G30030, OPUNC07G04950, OPUNC07G08940, OPUNC11G19850, OPUNC02G34400, OPUNC07G22790, OPUNC06G10550, OPUNC12G11660, OPUNC05G11940, OPUNC01G28190, OPUNC03G23380, EPlOPUG00000003507, OPUNC05G07540,
EPlOPUG00000001392, OPUNC06G16500, OPUNC09G03350, OPUNC02G14070, OPUNC02G16070, OPUNC07G23420, OPUNC05G18100, EPlOPUG00000000702, OPUNC04G13820, OPUNC11G08500, OPUNC07G09310, OPUNC07G04740, OPUNC05G07490, OPUNC01G39220, OPUNC06G09050, OPUNC01G00030, OPUNC02G35500, OPUNC02G07330, EPlOPUG00000001391, EPlOPUG00000001230, OPUNC02G24230, OPUNC05G07440, OPUNC12G08980, EPlOPUG00000004570, OPUNC09G15860,
OPUNC12G08700, OPUNC04G21110, OPUNC10G06850, OPUNC03G04470, OPUNC12G02780, OPUNC01G38060, OPUNC03G05550, OPUNC07G09990, EPlOPUG00000005142, OPUNC06G12040, OPUNC06G11040, EPlOPUG00000003712, OPUNC05G02780, OPUNC06G10650, OPUNC02G23980, OPUNC03G36090, OPUNC01G05200, OPUNC02G00210, OPUNC01G30370, OPUNC11G10830, OPUNC01G08230, OPUNC09G01600, OPUNC10G17040, OPUNC03G11550, OPUNC02G29120,
EPlOPUG00000004081, EPlOPUG00000003390, OPUNC05G01530, OPUNC07G02310, OPUNC08G04450, OPUNC05G19820, OPUNC10G12790, OPUNC05G00380, OPUNC10G11760, OPUNC08G12610, OPUNC03G31550, OPUNC01G17840, EPlOPUG00000001672, EPlOPUG00000000970, OPUNC04G06350, OPUNC08G18300, OPUNC01G02710, OPUNC02G06180, EPlOPUG00000003560, OPUNC02G02800, EPlOPUG00000003676, OPUNC08G16010, OPUNC01G05320, OPUNC07G16990, OPUNC10G08930,
OPUNC03G31900, EPlOPUG00000003399, OPUNC03G04630, OPUNC07G14130, OPUNC10G07970, EPlOPUG00000000098, OPUNC05G23190, OPUNC11G13060, OPUNC05G13420, OPUNC04G19650, OPUNC04G02410, OPUNC12G11500, OPUNC05G05830, OPUNC01G38360, OPUNC01G08650, OPUNC03G37170, OPUNC11G05430, OPUNC01G05100, OPUNC04G19990, OPUNC01G00210, OPUNC01G02690, OPUNC01G31480, OPUNC07G15550, OPUNC10G11400, EPlOPUG00000003713,
OPUNC02G32050, OPUNC08G01470, OPUNC04G00700, EPlOPUG00000004132, OPUNC09G02320, EPlOPUG00000000890, OPUNC10G04580, OPUNC12G09750, OPUNC01G01250, OPUNC07G12220, OPUNC07G22070, OPUNC01G21660, OPUNC08G12620, OPUNC01G34380, OPUNC02G20000, OPUNC01G04010, OPUNC11G05830, EPlOPUG00000002051, OPUNC05G06330, OPUNC12G06530, OPUNC03G10600, EPlOPUG00000001505, EPlOPUG00000001396, OPUNC09G17170, OPUNC08G07060,
OPUNC12G07700, OPUNC08G18860, OPUNC09G11240, OPUNC05G21010, EPlOPUG00000001729, OPUNC10G09600, OPUNC03G36260, OPUNC06G13100, OPUNC11G05860, EPlOPUG00000002788, OPUNC06G11030, OPUNC03G23740, EPlOPUG00000004733, P16-6, OPUNC01G18240, OPUNC11G15290, OPUNC01G07160, OPUNC02G09460, OPUNC12G06290, OPUNC06G23140, OPUNC06G19660, OPUNC10G09630, EPlOPUG00000003672, OPUNC10G03440, OPUNC11G13720,
EPlOPUG00000004581, OPUNC01G04870, OPUNC04G08390, EPlOPUG00000003987, OPUNC01G36820, OPUNC11G13130, OPUNC06G00350, OPUNC05G24860, OPUNC06G25080, OPUNC07G15310, OPUNC03G18640, OPUNC01G41270, OPUNC06G09660, OPUNC07G13230, OPUNC08G10630, OPUNC10G11010, OPUNC08G03270, OPUNC07G01640, EPlOPUG00000003879, OPUNC06G14600, EPlOPUG00000000271, OPUNC11G02910, OPUNC01G11220, OPUNC12G03400, OPUNC06G17920,
OPUNC03G25980, OPUNC07G02180, OPUNC10G17810, EPlOPUG00000003674, OPUNC11G03500, OPUNC04G11590, OPUNC11G16400, OPUNC01G41140, OPUNC01G40020, OPUNC12G02670, OPUNC10G03680, OPUNC03G05630, OPUNC03G07420, OPUNC02G16670, OPUNC03G27730, OPUNC04G10660, OPUNC12G01090, OPUNC01G07890, OPUNC09G06630, OPUNC08G17800, OPUNC11G10540, OPUNC06G03360, OPUNC12G10180, EPlOPUG00000003860, OPUNC05G13610,
OPUNC04G12070, OPUNC04G06870, OPUNC02G33600, OPUNC02G01290, OPUNC01G06960, OPUNC07G04480, OPUNC05G00280, OPUNC12G04640, OPUNC03G15420, OPUNC04G23110, OPUNC07G03980, OPUNC05G14760, OPUNC10G00490, EPlOPUG00000000204, OPUNC09G00900, OPUNC10G08400, EPlOPUG00000004935, OPUNC06G04930, OPUNC09G17370, EPlOPUG00000001031, OPUNC06G15680, OPUNC03G30760, OPUNC05G23560, OPUNC08G12820, OPUNC06G21280,
OPUNC06G21830, OPUNC05G04270, OPUNC02G13730, OPUNC02G31370, OPUNC01G17330, OPUNC03G37960, EPlOPUG00000003353, EPlOPUG00000002762, OPUNC04G07080, EPlOPUG00000003866, EPlOPUG00000000706, OPUNC04G15390, OPUNC05G03520, OPUNC07G10660, OPUNC08G11350, OPUNC05G07300, OPUNC09G02160, OPUNC08G13720, OPUNC01G25040, EPlOPUG00000004040, OPUNC03G27540, OPUNC01G20320, OPUNC07G03150, EPlOPUG00000001258, OPUNC08G11000,
OPUNC04G20400, OPUNC08G03400, OPUNC11G15240, OPUNC04G06760, OPUNC09G16260, OPUNC05G02450, OPUNC03G00510, OPUNC01G23760, OPUNC05G18520, OPUNC07G06720, OPUNC05G01890, OPUNC01G42840, OPUNC01G07370, OPUNC08G06940, OPUNC12G14900, OPUNC01G06120, OPUNC03G26620, OPUNC09G18500, OPUNC03G10530, OPUNC08G00160, OPUNC05G17360, OPUNC08G20590, OPUNC05G17300, OPUNC07G07370, OPUNC02G02900,
OPUNC10G03500, EPlOPUG00000004079, OPUNC05G12690, OPUNC01G23720, OPUNC05G01210, OPUNC03G29060, OPUNC03G30150, OPUNC06G17350, OPUNC05G02940, EPlOPUG00000002206, OPUNC01G12250, EPlOPUG00000003384, EPlOPUG00000004002, OPUNC04G13990, EPlOPUG00000000429, OPUNC02G16340, OPUNC03G24210, OPUNC07G17490, OPUNC07G04730, OPUNC11G11460, OPUNC12G03060, OPUNC05G05630, OPUNC03G30520, OPUNC06G12840, OPUNC09G05810,
OPUNC02G23920, OPUNC04G26270, OPUNC01G37810, OPUNC09G14140, OPUNC04G09590, OPUNC08G17150, EPlOPUG00000000188, EPlOPUG00000003118, OPUNC09G03510, OPUNC01G09400, OPUNC01G00580, OPUNC04G22000, OPUNC10G08830, OPUNC11G17300, OPUNC07G04510, OPUNC01G26890, OPUNC05G21220, OPUNC02G01970, OPUNC08G07350, OPUNC08G10370, OPUNC03G24420, OPUNC05G02250, OPUNC06G04830, OPUNC12G06440, OPUNC04G15280,
OPUNC04G10390, OPUNC04G15920, EPlOPUG00000000022, OPUNC02G05520, OPUNC07G16120, OPUNC08G07950, OPUNC08G17850, OPUNC04G22610, OPUNC03G35860, OPUNC10G17060, EPlOPUG00000002538, OPUNC03G38990, OPUNC10G04430, OPUNC01G07930, OPUNC11G06920, OPUNC02G11690, OPUNC10G02520, OPUNC11G00590, OPUNC09G05880, OPUNC01G26900, EPlOPUG00000001233, OPUNC04G24560, OPUNC07G24970, EPlOPUG00000003289, OPUNC03G03920,
OPUNC03G19030, OPUNC08G19960, OPUNC02G09650, OPUNC07G09960, OPUNC07G09650, OPUNC11G16890, OPUNC11G13760, EPlOPUG00000002608, OPUNC12G06900, OPUNC12G06910, OPUNC05G07110, OPUNC03G37130, OPUNC01G00490, OPUNC01G19670, OPUNC02G16230, OPUNC12G12130, OPUNC09G13160, OPUNC05G04900, OPUNC04G17220, EPlOPUG00000004848, OPUNC07G18160, OPUNC04G02590, OPUNC03G10510, OPUNC06G12520, OPUNC08G13800,
OPUNC07G04440, OPUNC06G18730, OPUNC04G11910, OPUNC12G14750, OPUNC04G15450, OPUNC08G12030, OPUNC05G11790, EPlOPUG00000004489, OPUNC11G00450, OPUNC02G33020, OPUNC01G09740, OPUNC07G02240, OPUNC04G09190, OPUNC06G24410, OPUNC01G00920, OPUNC12G01280, OPUNC01G00820, OPUNC02G10750, OPUNC06G06230, OPUNC03G06030, OPUNC02G21170, OPUNC04G23140, OPUNC04G03230, EPlOPUG00000001978, OPUNC12G11110,
OPUNC08G07750, OPUNC02G26300, OPUNC12G16830, EPlOPUG00000005065, EPlOPUG00000004365, OPUNC06G08410, EPlOPUG00000002833, OPUNC12G06560, OPUNC07G24490, OPUNC09G15330, OPUNC10G18030, OPUNC07G11240, OPUNC11G03070, EPlOPUG00000001398, OPUNC01G43200, OPUNC04G28320, OPUNC08G14080, OPUNC12G08480, OPUNC05G01390, OPUNC05G17690, OPUNC05G11370, OPUNC01G02200, OPUNC08G04960, OPUNC06G00100, OPUNC10G09850,
OPUNC07G07240, EPlOPUG00000001503, OPUNC02G35360, OPUNC01G39100, OPUNC07G03850, OPUNC01G33200, OPUNC01G06820, OPUNC11G08780, OPUNC03G31660, OPUNC07G20290, OPUNC09G16690, OPUNC02G15970, EPlOPUG00000000951, OPUNC07G14410, OPUNC02G22970, OPUNC06G07260, OPUNC01G17090, OPUNC08G11270, OPUNC01G36540, OPUNC05G09990, OPUNC05G09900, OPUNC09G17710, OPUNC02G10800, EPlOPUG00000005060, EPlOPUG00000003349,
OPUNC06G00490, OPUNC06G15920, OPUNC01G27110, OPUNC06G21590, OPUNC02G05320, OPUNC01G02990, OPUNC05G00990, OPUNC12G14370, EPlOPUG00000004296, OPUNC09G13980, OPUNC02G10350, OPUNC07G17070, OPUNC05G01030, OPUNC04G21960, OPUNC11G05470, OPUNC07G01270, OPUNC09G14790, OPUNC01G15850, OPUNC02G24020, OPUNC10G07050, OPUNC03G09680, OPUNC03G00710, EPlOPUG00000000888, OPUNC04G17880, OPUNC03G23730,
OPUNC09G01860, OPUNC04G11660, OPUNC01G00830, EPlOPUG00000002452, OPUNC09G01870, OPUNC01G44590, OPUNC01G31040, OPUNC06G12760, OPUNC07G19680, OPUNC01G26980, OPUNC12G17150, OPUNC01G02100, OPUNC08G20660, EPlOPUG00000005030, OPUNC01G28080, OPUNC06G07910, OPUNC07G19130, OPUNC01G08000, EPlOPUG00000000124, OPUNC08G13640, OPUNC01G41850, OPUNC01G42350, OPUNC03G16350, OPUNC07G11050, EPlOPUG00000000891,
OPUNC06G03130, OPUNC06G01490, OPUNC07G09830, OPUNC01G14090, OPUNC01G07980, OPUNC02G02790, OPUNC05G11440, OPUNC03G15740, OPUNC09G07060, OPUNC03G16660, OPUNC02G28860, OPUNC03G24600, OPUNC02G21740, OPUNC12G02000, EPlOPUG00000005106, OPUNC02G10090, OPUNC06G18610, OPUNC02G26480, OPUNC01G16350, OPUNC01G12920, OPUNC07G01780, EPlOPUG00000001135, OPUNC02G25050, OPUNC10G15090, OPUNC02G25540,
OPUNC01G43300, OPUNC05G11870, OPUNC02G13500, OPUNC11G12060, OPUNC11G13770, OPUNC12G10810, EPlOPUG00000001177, EPlOPUG00000000457, EPlOPUG00000003262, OPUNC06G07490, OPUNC03G23310, OPUNC10G16830, EPlOPUG00000003998, OPUNC09G15660, EPlOPUG00000001397, OPUNC04G07660, OPUNC05G01000, EPlOPUG00000004366, OPUNC04G26200, OPUNC03G24860, OPUNC09G06750, OPUNC04G25040, OPUNC02G35140, OPUNC01G17300, EPlOPUG00000001231,
OPUNC08G09760, OPUNC09G10850, OPUNC08G06840, OPUNC01G10920, OPUNC03G35240, OPUNC02G22290, OPUNC07G16360, OPUNC08G08750, OPUNC06G05640, OPUNC03G18400, OPUNC02G04130, OPUNC10G06480, OPUNC03G03070, OPUNC10G08910, OPUNC06G00210, EPlOPUG00000004344, OPUNC10G13390, OPUNC09G16600, OPUNC04G12860, OPUNC03G25870, OPUNC02G18060, OPUNC03G18410, OPUNC06G01560, OPUNC07G02480, OPUNC01G25820,
EPlOPUG00000000425, OPUNC05G20660, OPUNC07G23930, OPUNC05G10590, EPlOPUG00000004369, OPUNC10G16440, OPUNC02G29950, OPUNC04G04740, OPUNC11G05950, OPUNC03G31740, OPUNC04G14440, OPUNC04G01870, EPlOPUG00000004311, OPUNC09G04980, OPUNC11G04090, OPUNC01G33770, OPUNC09G04430, OPUNC02G04620, OPUNC07G00550, OPUNC08G02330, OPUNC08G17400, OPUNC03G04970, OPUNC12G10340, EPlOPUG00000002623, OPUNC03G08160,
OPUNC01G39540, OPUNC06G21820, OPUNC05G09330, OPUNC04G15720, OPUNC01G23080, OPUNC12G04840, OPUNC06G09610, OPUNC03G20930, OPUNC02G28150, OPUNC01G02220, OPUNC12G01150, OPUNC11G13940, OPUNC11G16740, EPlOPUG00000003913, OPUNC07G20160, OPUNC04G23200, OPUNC06G18260, OPUNC08G04840, OPUNC03G38530, OPUNC01G35610, OPUNC05G02610, OPUNC03G19400, OPUNC05G11740, OPUNC05G04600, OPUNC09G13120,
OPUNC07G10890, OPUNC04G11220, OPUNC05G06610, OPUNC04G00200, OPUNC05G07530, OPUNC03G03730, OPUNC01G12930, EPlOPUG00000005044, OPUNC01G44120, OPUNC06G07520, OPUNC12G11050, EPlOPUG00000001636, OPUNC02G07880, OPUNC04G09790, OPUNC05G02990, OPUNC12G09430, OPUNC09G05750, OPUNC03G35000, OPUNC08G03040, OPUNC01G21600, OPUNC10G04890, OPUNC01G20280, OPUNC11G19980, OPUNC05G03450, OPUNC12G17000,
OPUNC06G03160, OPUNC02G25070, OPUNC11G01830, OPUNC01G38320, OPUNC03G28280, OPUNC01G10720, OPUNC07G07610, OPUNC12G12920, OPUNC03G08230, OPUNC03G04230, OPUNC03G12750, EPlOPUG00000003929, OPUNC01G38160, OPUNC12G04810, OPUNC11G12620, OPUNC01G30720, OPUNC09G05840, OPUNC02G22700, OPUNC02G04910, OPUNC10G12600, OPUNC01G35020, OPUNC06G13230, OPUNC02G11160, OPUNC04G09040, OPUNC04G25950,
OPUNC10G12380, OPUNC05G22700, OPUNC12G17420, OPUNC08G12930, EPlOPUG00000003609, OPUNC10G18210, OPUNC04G19210, OPUNC12G03380, OPUNC11G10120, OPUNC07G13570, OPUNC11G02410, OPUNC12G05350, OPUNC11G11040, OPUNC11G15660, EPlOPUG00000003291, OPUNC03G23940, OPUNC01G05950, OPUNC07G05280, OPUNC07G07840, OPUNC05G20720, OPUNC12G16070, OPUNC02G21730, OPUNC03G16540, EPlOPUG00000003029, OPUNC05G14130,
OPUNC01G02940, OPUNC05G00720, OPUNC12G03270, OPUNC08G03550, OPUNC12G10790, OPUNC03G37560, OPUNC03G02560, OPUNC03G20070, OPUNC11G01710, OPUNC03G05860, OPUNC04G25080, OPUNC04G28310, OPUNC01G10870, OPUNC01G25560, OPUNC03G19440, OPUNC03G30640, OPUNC11G09250, OPUNC08G14050, OPUNC01G26820, OPUNC03G08400, OPUNC03G33350, OPUNC06G01600, OPUNC04G27920, OPUNC05G08650, OPUNC12G10430,
OPUNC07G21350, OPUNC05G08720, OPUNC09G08970, OPUNC10G02900, OPUNC07G16060, OPUNC04G04010, OPUNC01G16040, EPlOPUG00000001184, OPUNC09G16300, OPUNC04G09070, OPUNC08G07880, OPUNC01G37980, OPUNC07G08140, OPUNC12G15240, EPlOPUG00000002166, OPUNC01G23480, EPlOPUG00000004847, OPUNC06G19950, OPUNC08G06700, EPlOPUG00000005157, OPUNC05G17450, OPUNC02G08760, OPUNC06G20900, OPUNC05G22760, OPUNC08G16260,
OPUNC02G22530, EPlOPUG00000001262, OPUNC02G34380, OPUNC01G21830, OPUNC12G03440, OPUNC08G09320, OPUNC07G13320, OPUNC11G10610, OPUNC11G19320, OPUNC07G12370, EPlOPUG00000004416, OPUNC12G10270, OPUNC03G36250, OPUNC02G26560, OPUNC01G20330, OPUNC01G30320, OPUNC10G03510, OPUNC07G11140, OPUNC05G14480, OPUNC03G05540, OPUNC02G07120, EPlOPUG00000002440, OPUNC02G35580, OPUNC03G37440, OPUNC04G12310,
OPUNC08G14810, OPUNC05G00220, OPUNC03G30750, EPlOPUG00000003744, OPUNC08G16490, OPUNC06G04120, OPUNC01G30390, OPUNC05G17130, OPUNC05G17400, OPUNC04G00860, EPlOPUG00000000222, OPUNC07G13150, EPlOPUG00000003613, OPUNC05G17800, OPUNC05G06580, OPUNC08G01520, OPUNC07G07530, OPUNC11G00730, OPUNC11G03510, OPUNC01G33230, OPUNC06G15210, OPUNC06G24810, OPUNC07G05630, OPUNC07G18820, OPUNC06G16690,
OPUNC03G22890, OPUNC01G36620, OPUNC03G05330, OPUNC09G12450, OPUNC02G20130, OPUNC01G09630, OPUNC12G06350, OPUNC10G01350, OPUNC04G11930, OPUNC12G07390, OPUNC02G14060, OPUNC03G34510, OPUNC08G19630, OPUNC03G12420, OPUNC02G04050, OPUNC03G16990, OPUNC10G14780, OPUNC11G07980, OPUNC09G00570, OPUNC01G05590, OPUNC03G14350, EPlOPUG00000001208, OPUNC02G13600, EPlOPUG00000004129, EPlOPUG00000002773,
OPUNC05G07180, OPUNC05G15280, OPUNC07G00190, OPUNC02G34430, OPUNC07G23880, OPUNC04G20880, OPUNC11G05640, OPUNC05G06170, OPUNC04G10460, OPUNC01G18740, OPUNC05G12890, OPUNC06G12030, EPlOPUG00000004587, OPUNC06G01820, OPUNC07G18830, OPUNC10G04800, OPUNC02G28240, OPUNC11G04720, OPUNC09G02800, OPUNC06G04880, OPUNC05G19430, OPUNC08G08490, OPUNC06G16580, EPlOPUG00000001481, OPUNC02G05130,
EPlOPUG00000000206, OPUNC09G07050, OPUNC11G15630, OPUNC08G05190, OPUNC07G12170, OPUNC11G04690, OPUNC01G19080, OPUNC02G05990, OPUNC09G13850, OPUNC03G38270, OPUNC05G08890, OPUNC01G32900, OPUNC01G00850, OPUNC11G09970, OPUNC04G21840, EPlOPUG00000000830, EPlOPUG00000004001, OPUNC01G09870, OPUNC03G37450, OPUNC03G00190, OPUNC05G08820, OPUNC02G02120, OPUNC05G19250, OPUNC02G04680, EPlOPUG00000001044,
EPlOPUG00000000952
